# Protein biosynthesis > mRNA quality control > NGD No-Go Decay > Ribosome-associated Quality Control (RQC) complex

Organism: Fragaria vesca
Source: MapMan bin assignment (PLAZA 5.0)

Protein biosynthesis > mRNA quality control > NGD No-Go Decay > Ribosome-associated Quality Control (RQC) complex > E3 ubiquitin ligase component LTN1 (1):
FvH4_3g39950

Protein biosynthesis > mRNA quality control > NGD No-Go Decay > Ribosome-associated Quality Control (RQC) complex > component RQC1 (1):
FvH4_7g18270

Protein biosynthesis > mRNA quality control > NGD No-Go Decay > Ribosome-associated Quality Control (RQC) complex > component RQC2 (1):
FvH4_4g20770

Identifier: 17.3.3.2
Parent bin: Protein biosynthesis > mRNA quality control > NGD No-Go Decay
Child terms with annotated genes: Protein biosynthesis > mRNA quality control > NGD No-Go Decay > Ribosome-associated Quality Control (RQC) complex > E3 ubiquitin ligase component LTN1 (1); Protein biosynthesis > mRNA quality control > NGD No-Go Decay > Ribosome-associated Quality Control (RQC) complex > component RQC1 (1); Protein biosynthesis > mRNA quality control > NGD No-Go Decay > Ribosome-associated Quality Control (RQC) complex > component RQC2 (1)
